Coenzyme A biosynthesis in Algoriphagus chordae

Class: Cofactor biosynthesis. Proteins placed by automatic annotation (unreviewed entries).

Sub-pathway: CoA from (R)-pantothenate
Step 1 of 5: pantothenate kinase (EC 2.7.1.33). Genes: coaX (LV85_00197, A0A2W7RD23), coaX (LV85_02908, A0A2W7RGI9)
  (R)-pantothenate + ATP = (R)-4'-phosphopantothenate + ADP + H(+) [RHEA:16373]
Step 3 of 5: phosphopantothenoylcysteine decarboxylase (EC 4.1.1.36); phosphopantothenate--cysteine ligase (CTP) (EC 6.3.2.5). Genes: coaBC (LV85_03322, A0A2W7QM41)
  N-[(R)-4-phosphopantothenoyl]-L-cysteine + H(+) = (R)-4'-phosphopantetheine + CO2 [RHEA:16793]
  (R)-4'-phosphopantothenate + L-cysteine + CTP = N-[(R)-4-phosphopantothenoyl]-L-cysteine + CMP + diphosphate + H(+) [RHEA:19397]
Step 4 of 5: pantetheine-phosphate adenylyltransferase (EC 2.7.7.3). Genes: coaD (LV85_00982, A0A2W7RJM1)
  (R)-4'-phosphopantetheine + ATP + H(+) = 3'-dephospho-CoA + diphosphate [RHEA:19801]
Step 5 of 5: dephospho-CoA kinase (EC 2.7.1.24). Genes: coaE (LV85_01923, A0A2W7QXF8)
  3'-dephospho-CoA + ATP = ADP + CoA + H(+) [RHEA:18245]
